A KEGG organism pathway
Organism: Corynebacterium durum (Prokaryotes > Bacteria > Actinomycetota > Corynebacterium)
Projected from a reference pathway through KEGG orthologs, so not all of it need apply to this organism.

Reaction sequence 1 (genes listed for only part of it):
Step 1: Chorismate <=> Isochorismate (R01717, EC 5.4.4.2). Catalysed by isochorismate synthase: dhbC (CDUR_05610).
Step 2: Isochorismate => 2-Succinyl-5-enolpyruvyl-6-hydroxy-3-cyclohexene-1-carboxylate. Isochorismate + 2-Oxoglutarate <=> 2-Succinyl-5-enolpyruvyl-6-hydroxy-3-cyclohexene-1-carboxylate + CO2 (R08165, EC 2.2.1.9). Catalysed by 2-succinyl-5-enolpyruvyl-6-hydroxy-3-cyclohexene-1-carboxylate synthase: menD (CDUR_01820).
Step 3: 2-Succinyl-5-enolpyruvyl-6-hydroxy-3-cyclohexene-1-carboxylate => (1R,6R)-6-Hydroxy-2-succinylcyclohexa-2,4-diene-1-carboxylate. Reaction R08166. No gene is listed for this step.
Step 4: (1R,6R)-6-Hydroxy-2-succinylcyclohexa-2,4-diene-1-carboxylate => 2-Succinylbenzoate. 2-Succinylbenzoate + H2O <=> (1R,6R)-6-Hydroxy-2-succinylcyclohexa-2,4-diene-1-carboxylate (R04031, EC 4.2.1.113). Catalysed by o-succinylbenzoate synthase: menC (CDUR_01805).
Step 5: 2-Succinylbenzoate => 2-Succinylbenzoyl-CoA. ATP + 2-Succinylbenzoate + CoA <=> AMP + Diphosphate + 2-Succinylbenzoyl-CoA (R04030, EC 6.2.1.26). Catalysed by o-succinylbenzoate---CoA ligase: menE (CDUR_01770).
Step 6: 2-Succinylbenzoyl-CoA <=> 1,4-Dihydroxy-2-naphthoyl-CoA. 2-Succinylbenzoyl-CoA <=> 1,4-Dihydroxy-2-naphthoyl-CoA + H2O (R07263, EC 4.1.3.36). Catalysed by naphthoate synthase: menB (CDUR_01800).
Step 7: 1,4-Dihydroxy-2-naphthoyl-CoA => 1,4-Dihydroxy-2-naphthoate. Reaction R07262. No gene is listed for this step.
Step 8: 1,4-Dihydroxy-2-naphthoate + all-trans-Polyprenyl diphosphate => Demethylmenaquinol. all-trans-Polyprenyl diphosphate + 1,4-Dihydroxy-2-naphthoate <=> Demethylmenaquinol + Diphosphate + CO2 (R10757, EC 2.5.1.74). Catalysed by 1,4-dihydroxy-2-naphthoate polyprenyltransferase: menA (CDUR_01760).
Step 9: Demethylmenaquinol => Menaquinol. Demethylmenaquinol + S-Adenosyl-L-methionine <=> Menaquinol + S-Adenosyl-L-homocysteine (R09736, EC 2.1.1.163). Catalysed by demethylmenaquinone methyltransferase / 2-methoxy-6-polyprenyl-1,4-benzoquinol methylase: ubiE1 (CDUR_01835).

Further reactions:
- 2-Methoxy-6-all-trans-polyprenyl-1,4-benzoquinol => 5-Methoxy-2-methyl-3-(all-trans-polyprenyl)benzene-1,4-diol. S-Adenosyl-L-methionine + 2-Methoxy-6-all-trans-polyprenyl-1,4-benzoquinol <=> S-Adenosyl-L-homocysteine + 5-Methoxy-2-methyl-3-(all-trans-polyprenyl)benzene-1,4-diol (R09737, EC 2.1.1.201). Catalysed by demethylmenaquinone methyltransferase / 2-methoxy-6-polyprenyl-1,4-benzoquinol methylase: ubiE1.
- Phylloquinone => Phylloquinol. Phylloquinone + NADH + H+ <=> Phylloquinol + NAD+ (R03816, EC 1.6.5.2). Catalysed by NAD(P)H dehydrogenase (quinone): kefF (CDUR_09235).
- Menaquinone => Menaquinol. Menaquinone + H+ + NADH <=> Menaquinol + NAD+ (R02964, EC 1.6.5.2). Catalysed by NAD(P)H dehydrogenase (quinone): kefF.
- 2-Polyprenyl-6-methoxy-1,4-benzoquinone + S-Adenosyl-L-methionine <=> 2-Polyprenyl-3-methyl-6-methoxy-1,4-benzoquinone + S-Adenosyl-L-homocysteine (R08774). Catalysed by demethylmenaquinone methyltransferase / 2-methoxy-6-polyprenyl-1,4-benzoquinol methylase: ubiE1.

This pathway is Ubiquinone and other terpenoid-quinone biosynthesis - Corynebacterium durum.
KEGG pathway cdur00130
Class: Metabolism > Metabolism of cofactors and vitamins

Ubiquinone (UQ), also called coenzyme Q, and plastoquinone (PQ) are electron carriers in oxidative phosphorylation and photosynthesis, respectively. The quinoid nucleus of ubiquinone is derived from the shikimate pathway; 4-hydroxybenzoate is directly formed from chorismate in bacteria, while it can be formed from either chorismate or tyrosine in yeast. The following biosynthesis of terpenoid moiety involves reactions of prenylation, decarboxylation, and three hydroxylations alternating with three methylations. The order of these reactions are somewhat different between bacteria and yeast. Phylloquinone (vitamin K1), menaquinone (vitamin K2), and tocopherol (vitamin E) are fat-soluble vitamins. Phylloquinone is a compound present in all photosynthetic plants serving as a cofactor for photosystem I-mediated electron transport. Menaquinone is an obligatory component of the electron-transfer pathway in bacteria.
